Pathway: Growth hormone synthesis, secretion and action - Nyctereutes procyonoides (raccoon dog)
KEGG pathway npo04935
Organism: Nyctereutes procyonoides (raccoon dog) (Eukaryotes > Animals > Mammals > Carnivora)
The steps and any description are KEGG's general ones. This genome's genes are matched to them by orthology.
Class: Organismal Systems > Endocrine system

Growth hormone (GH) is a peptide hormone secreted from the anterior pituitary and plays a critical role in cell growth, development, and metabolism throughout the body. GH secretion occurs episodically and is primarily under the control of two hypothalamic neuroendocrine hormones: GH-releasing hormone (GHRH), which stimulates GH secretion, and somatostatin, which inhibits GH secretion. GHRH interacts with a G protein-coupled receptor (GHRHR) in somatotroph cells to activate the cAMP signaling pathway, which leads to increased GH mRNA transcription and release. Once released into the circulation, GH binds to cell-surface GHR in target tissues such as liver, muscle, bone, and adipose tissue. Binding leads to activation of JAK2 that in turn triggers an array of signaling cascade including Raf-MEK-ERK, PI3K-Akt, and STAT5. ERK, Akt, and STAT5 all promote growth via the synthesis and secretion of IGF-1.

Interactions and regulation (reference wiring, genes placed by orthology):
- Key: -> activation, -| inhibition, => induced expression, =| repressed expression, --- binding, -+- dissociation, ..> indirect effect, -/- lost interaction, ... state change.
- GHRH -> GHRHR
- GHRHR -> GNAS/129497848 [GNAS]/129512833 [GNAS]
- GNAS/129497848 [GNAS]/129512833 [GNAS] -> ADCY2 group (ADCY2, ADCY3, ADCY4, ADCY5, ADCY6, ADCY7, ADCY8, ADCY9, ADCY10, 129515724 [ADCY1], 129516202 [ADCY1], 129512837 [ADCY10])
- ADCY2 group -> 3',5'-Cyclic AMP
- 3',5'-Cyclic AMP -> PRKACB/PRKACA
- PRKACB/PRKACA -> CREB1 group (CREB1, ATF2, ATF4, CREB3L4, CREB3, CREB3L1, CREB3L2, CREB3L3, CREB5, ATF6B, 129518269 [CREB1]) (phosphorylation)
- PRKACB/PRKACA -> CACNA1S group (CACNA1S, CACNA1C, CACNA1D, CACNA1F) (indirect effect)
- CREB1 group => POU1F1; FOS
- FOS => 129511661 [GH]
- POU1F1 => 129511661 [GH]
- SST -> SSTR1 group (SSTR1, SSTR2, SSTR3, SSTR5)
- SSTR1 group -> GNAI1/GNAI3/GNAI2
- GNAI1/GNAI3/GNAI2 -| ADCY2 group
- GHRL -> GHSR
- GHSR -> GNAQ/GNA11
- GHSR --- MRAP2
- GNAQ/GNA11 -> PLCB1 group (PLCB1, PLCB2, PLCB4, PLCB3)
- PLCB1 group -> Diacylglycerol; D-myo-Inositol 1,4,5-trisphosphate
- Diacylglycerol -> PRKCA/PRKCB/PRKCG
- D-myo-Inositol 1,4,5-trisphosphate -> ITPR1/ITPR2/ITPR3
- Calcium cation -> PRKCA/PRKCB/PRKCG
- PRKCA/PRKCB/PRKCG -> CACNA1S group
- 129511661 [GH] -> GHR
- GHR -> JAK2
- JAK2 -> PLCG1/PLCG2; SHC1 group (SHC1, SHC2, SHC3, SHC4); STAT1 group (STAT1, STAT3, STAT5A, 129508314 [STAT5B]); IRS1/IRS2/IRS4; PTK2
- PLCG1/PLCG2 -> Diacylglycerol; D-myo-Inositol 1,4,5-trisphosphate
- SHC1 group -> GRB2
- GRB2 -> SOS2/SOS1
- SOS2/SOS1 -> HRAS/KRAS/NRAS
- HRAS/KRAS/NRAS -> RAF1
- RAF1 -> MAP2K1/MAP2K2 (phosphorylation)
- MAP2K1/MAP2K2 -> MAPK1/MAPK3/129502349 [ERK] (phosphorylation)
- MAPK1/MAPK3/129502349 [ERK] => IGF1; JUNB; SOCS1/SOCS2/SOCS3; IGFALS; FOS; IGFBP3
- IRS1/IRS2/IRS4 -> PIK3R1 group (PIK3R1, PIK3R3, PIK3R2, PIK3CD, PIK3CA, PIK3CB)
- PIK3R1 group -> AKT3 group (AKT3, AKT1, AKT2, 129517633 [AKT], 129514778 [AKT])
- AKT3 group -| GSK3B
- AKT3 group -> MTOR (indirect effect)
- MTOR => IGF1; JUNB; SOCS1/SOCS2/SOCS3; IGFALS; FOS; IGFBP3
- GSK3B =| IGF1; JUNB; SOCS1/SOCS2/SOCS3; IGFALS; FOS; IGFBP3
- STAT1 group => IGF1; JUNB; SOCS1/SOCS2/SOCS3; IGFALS; FOS; IGFBP3
- PTK2 -> BCAR1; CRKL/CRK
- CRKL/CRK -> MAP3K1
- MAP3K1 -> MAP2K3/MAP2K4/MAP2K6 (phosphorylation)
- MAP2K3/MAP2K4/MAP2K6 -> MAPK9/MAPK10/MAPK8; MAPK11 group (MAPK11, MAPK12, MAPK13, MAPK14) (phosphorylation)
- BCAR1 -> MAP3K1

Genes:
- GHRH (129498491): somatoliberin [K05260]
- GHRHR (129502922): growth hormone-releasing hormone receptor [K04584]
- GNAS (129497792): guanine nucleotide-binding protein G(s) subunit alpha isoforms XLas isoform X1 [K04632]
- 129497848: guanine nucleotide-binding protein G(s) subunit alpha [K04632]
- 129512833: guanine nucleotide-binding protein G(s) subunit alpha [K04632]
- 129515724: adenylate cyclase 1 [K08041; EC 4.6.1.1]
- 129516202: adenylate cyclase 1 [K08041; EC 4.6.1.1]
- ADCY2 (129498939): adenylate cyclase type 2 [K08042; EC 4.6.1.1]
- ADCY3 (129510932): adenylate cyclase type 3 [K08043; EC 4.6.1.1]
- ADCY4 (129499511): adenylate cyclase type 4 isoform X1 [K08044; EC 4.6.1.1]
- ADCY5 (129503910): adenylate cyclase type 5 [K08045; EC 4.6.1.1]
- ADCY6 (129517234): adenylate cyclase type 6 isoform X1 [K08046; EC 4.6.1.1]
- ADCY7 (129513386): adenylate cyclase type 7 isoform X1 [K08047; EC 4.6.1.1]
- ADCY8 (129502672): adenylate cyclase type 8 [K08048; EC 4.6.1.1]
- ADCY9 (129519450): adenylate cyclase type 9 [K08049; EC 4.6.1.1]
- ADCY10 (129508573): adenylate cyclase type 10 [K11265; EC 4.6.1.1]
- 129512837: adenylate cyclase type 10-like [K11265; EC 4.6.1.1]
- SST (129498851): somatostatin [K05237]
- SSTR1 (129499343): somatostatin receptor type 1 isoform X1 [K04217]
- SSTR2 (129515278): somatostatin receptor type 2 isoform X1 [K04218]
- SSTR3 (129511957): somatostatin receptor type 3 [K04219]
- SSTR5 (129520086): somatostatin receptor type 5 [K04221]
- GNAI1 (129494269): guanine nucleotide-binding protein G(i) subunit alpha-1 [K04630]
- GNAI3 (129519569): guanine nucleotide-binding protein G(i) subunit alpha-3 [K04630]
- GNAI2 (129522106): guanine nucleotide-binding protein G(i) subunit alpha-2 [K04630]
- PRKACB (129519960): cAMP-dependent protein kinase catalytic subunit beta isoform X1 [K04345; EC 2.7.11.11]
- PRKACA (129521768): cAMP-dependent protein kinase catalytic subunit alpha isoform X1 [K04345; EC 2.7.11.11]
- CREB1 (129522997): cyclic AMP-responsive element-binding protein 1 isoform X1 [K05870]
- 129518269: cyclic AMP-responsive element-binding protein 1-like [K05870]
- ATF2 (129498595): cyclic AMP-dependent transcription factor ATF-2 isoform X1 [K04450]
- ATF4 (129511576): cyclic AMP-dependent transcription factor ATF-4 [K04374]
- CREB3L4 (129508719): cyclic AMP-responsive element-binding protein 3-like protein 4 isoform X1 [K09048]
- CREB3 (129494799): cyclic AMP-responsive element-binding protein 3 isoform X1 [K09048]
- CREB3L1 (129503105): cyclic AMP-responsive element-binding protein 3-like protein 1 [K09048]
- CREB3L2 (129515926): cyclic AMP-responsive element-binding protein 3-like protein 2 [K09048]
- CREB3L3 (129522278): cyclic AMP-responsive element-binding protein 3-like protein 3 [K09048]
- CREB5 (129502771): cyclic AMP-responsive element-binding protein 5 isoform X1 [K09047]
- ATF6B (129513003): cyclic AMP-dependent transcription factor ATF-6 beta isoform X1 [K09049]
- EP300 (129511409): histone acetyltransferase p300 isoform X1 [K04498; EC 2.3.1.48]
- CREBBP (129520280): CREB-binding protein isoform X1 [K04498; EC 2.3.1.48]
- POU1F1 (129502355): pituitary-specific positive transcription factor 1 isoform X1 [K09363]
- FOS (129496401): protein c-Fos [K04379]
- 129511661: somatotropin [K05438]
- GHRL (129522261): appetite-regulating hormone isoform X1 [K05254]
- GHSR (129498395): growth hormone secretagogue receptor type 1 [K04284]
- MRAP2 (129512708): melanocortin-2 receptor accessory protein 2 isoform X1 [K25968]
- GNAQ (129500644): guanine nucleotide-binding protein G(q) subunit alpha [K04634]
- GNA11 (129522061): guanine nucleotide-binding protein subunit alpha-11 [K04635]
- PLCB1 (129496894): 1-phosphatidylinositol 4,5-bisphosphate phosphodiesterase beta-1 isoform X1 [K05858; EC 3.1.4.11]
- PLCB2 (129504276): 1-phosphatidylinositol 4,5-bisphosphate phosphodiesterase beta-2 isoform X1 [K05858; EC 3.1.4.11]
- PLCB4 (129497646): 1-phosphatidylinositol 4,5-bisphosphate phosphodiesterase beta-4 isoform X1 [K05858; EC 3.1.4.11]
- PLCB3 (129500550): 1-phosphatidylinositol 4,5-bisphosphate phosphodiesterase beta-3 [K05858; EC 3.1.4.11]
- PRKCA (129494612): protein kinase C alpha type [K02677; EC 2.7.11.13]
- PRKCB (129519978): protein kinase C beta type isoform X1 [K19662; EC 2.7.11.13]
- PRKCG (129500385): protein kinase C gamma type [K19663; EC 2.7.11.13]
- ITPR1 (129521608): inositol 1,4,5-trisphosphate receptor type 1 isoform X1 [K04958]
- ITPR2 (129505465): inositol 1,4,5-trisphosphate receptor type 2 [K04959]
- ITPR3 (129512495): inositol 1,4,5-trisphosphate receptor type 3 isoform X1 [K04960]
- CACNA1S (129505985): voltage-dependent L-type calcium channel subunit alpha-1S [K04857]
- CACNA1C (129503382): LOW QUALITY PROTEIN: voltage-dependent L-type calcium channel subunit alpha-1C [K04850]
- CACNA1D (129521343): voltage-dependent L-type calcium channel subunit alpha-1D [K04851]
- CACNA1F (129517804): voltage-dependent L-type calcium channel subunit alpha-1F isoform X1 [K04853]
- GHR (129509486): growth hormone receptor isoform X1 [K05080]
- JAK2 (129499911): tyrosine-protein kinase JAK2 [K04447; EC 2.7.10.2]
- PLCG1 (129493567): 1-phosphatidylinositol 4,5-bisphosphate phosphodiesterase gamma-1 isoform X1 [K01116; EC 3.1.4.11]
- PLCG2 (129497753): 1-phosphatidylinositol 4,5-bisphosphate phosphodiesterase gamma-2 [K05859; EC 3.1.4.11]
- SHC1 (129508769): SHC-transforming protein 1 isoform X1 [K06279]
- SHC2 (129522289): SHC-transforming protein 2 [K17447]
- SHC3 (129500459): SHC-transforming protein 3 isoform X1 [K17448]
- SHC4 (129506392): SHC-transforming protein 4 [K17449]
- GRB2 (129511906): growth factor receptor-bound protein 2 [K04364]
- SOS2 (129496132): son of sevenless homolog 2 [K03099]
- SOS1 (129510881): son of sevenless homolog 1 isoform X1 [K03099]
- HRAS (129494224): GTPase HRas isoform X1 [K02833]
- KRAS (129505561): GTPase KRas isoform X1 [K07827]
- NRAS (129501466): GTPase NRas [K07828]
- RAF1 (129522592): RAF proto-oncogene serine/threonine-protein kinase isoform X1 [K04366; EC 2.7.11.1]
- MAP2K1 (129506345): dual specificity mitogen-activated protein kinase kinase 1 [K04368; EC 2.7.12.2]
- MAP2K2 (129522322): dual specificity mitogen-activated protein kinase kinase 2 [K04369; EC 2.7.12.2]
- 129502349: mitogen-activated protein kinase 1/3 [K04371; EC 2.7.11.24]
- MAPK1 (129507918): mitogen-activated protein kinase 1 [K04371; EC 2.7.11.24]
- MAPK3 (129519082): mitogen-activated protein kinase 3 [K04371; EC 2.7.11.24]
- STAT1 (129522804): signal transducer and activator of transcription 1-alpha/beta [K11220]
- STAT3 (129506479): signal transducer and activator of transcription 3 isoform X1 [K04692]
- STAT5A (129513286): signal transducer and activator of transcription 5A [K11223]
- 129508314: signal transducer and activator of transcription 5B isoform X1 [K11224]
- IRS1 (129523419): insulin receptor substrate 1 [K16172]
- IRS2 (129516510): insulin receptor substrate 2 isoform X1 [K07187]
- IRS4 (129518021): insulin receptor substrate 4 [K17446]
- PIK3R1 (129513452): phosphatidylinositol 3-kinase regulatory subunit alpha isoform X1 [K02649]
- PIK3R3 (129520803): phosphatidylinositol 3-kinase regulatory subunit gamma isoform X1 [K02649]
- PIK3R2 (129522073): phosphatidylinositol 3-kinase regulatory subunit beta [K02649]
- PIK3CD (129496789): phosphatidylinositol 4,5-bisphosphate 3-kinase catalytic subunit delta isoform isoform X1 [K00922; EC 2.7.1.153]
- PIK3CA (129498637): phosphatidylinositol 4,5-bisphosphate 3-kinase catalytic subunit alpha isoform [K00922; EC 2.7.1.153]
- PIK3CB (129507069): phosphatidylinositol 4,5-bisphosphate 3-kinase catalytic subunit beta isoform [K00922; EC 2.7.1.153]
- AKT3 (129508823): RAC-gamma serine/threonine-protein kinase [K04456; EC 2.7.11.1]
- AKT1 (129495892): RAC-alpha serine/threonine-protein kinase [K04456; EC 2.7.11.1]
- AKT2 (129499851): RAC-beta serine/threonine-protein kinase isoform X1 [K04456; EC 2.7.11.1]
- 129517633: RAC serine/threonine-protein kinase [K04456; EC 2.7.11.1]
- 129514778: RAC serine/threonine-protein kinase [K04456; EC 2.7.11.1]
- MTOR (129513263): serine/threonine-protein kinase mTOR [K07203; EC 2.7.11.1]
- GSK3B (129503652): glycogen synthase kinase-3 beta isoform X1 [K03083; EC 2.7.11.26]
- IGF1 (129516962): insulin-like growth factor I isoform X1 [K05459]
- JUNB (129521835): transcription factor JunB [K09028]
- SOCS1 (129519759): suppressor of cytokine signaling 1 [K04694]
- SOCS2 (129516951): suppressor of cytokine signaling 2 isoform X1 [K04695]
- SOCS3 (129497119): suppressor of cytokine signaling 3 [K04696]
- IGFALS (129519451): insulin-like growth factor-binding protein complex acid labile subunit [K17256]
- IGFBP3 (129516210): insulin-like growth factor-binding protein 3 [K10138]
- PTK2 (129502645): focal adhesion kinase 1 isoform X1 [K05725; EC 2.7.10.2]
- BCAR1 (129497226): breast cancer anti-estrogen resistance protein 1 isoform X1 [K05726]
- CRKL (129508118): crk-like protein [K04438]
- CRK (129513703): adapter molecule crk isoform X1 [K04438]
- MAP3K1 (129513743): mitogen-activated protein kinase kinase kinase 1 isoform X1 [K04416; EC 2.7.11.25]
- MAP2K3 (129497110): dual specificity mitogen-activated protein kinase kinase 3 [K04432; EC 2.7.12.2]
- MAP2K4 (129497178): dual specificity mitogen-activated protein kinase kinase 4 isoform X1 [K04430; EC 2.7.12.2]
- MAP2K6 (129508745): dual specificity mitogen-activated protein kinase kinase 6 isoform X1 [K04433; EC 2.7.12.2]
- MAPK9 (129494670): mitogen-activated protein kinase 9 isoform X1 [K04440; EC 2.7.11.24]
- MAPK10 (129501796): mitogen-activated protein kinase 10 isoform X1 [K04440; EC 2.7.11.24]
- MAPK8 (129522825): mitogen-activated protein kinase 8 isoform X1 [K04440; EC 2.7.11.24]
- MAPK11 (129511619): mitogen-activated protein kinase 11 isoform X1 [K04441; EC 2.7.11.24]
- MAPK12 (129511620): mitogen-activated protein kinase 12 isoform X1 [K04441; EC 2.7.11.24]
- MAPK13 (129512956): mitogen-activated protein kinase 13 isoform X1 [K04441; EC 2.7.11.24]
- MAPK14 (129512957): mitogen-activated protein kinase 14 isoform X1 [K04441; EC 2.7.11.24]

Compounds on the reference map, across all species:
Calcium cation; Diacylglycerol; 3',5'-Cyclic AMP; D-myo-Inositol 1,4,5-trisphosphate

Related pathways:
- MAPK signaling pathway; Calcium signaling pathway; cAMP signaling pathway; JAK-STAT signaling pathway
